# Pinene, camphor and geraniol degradation - Microbacterium galbinum
KEGG pathway mgab00907
Organism: Microbacterium galbinum (Prokaryotes > Bacteria > Actinomycetota > Microbacterium)
The steps and any description are KEGG's general ones. This genome's genes are matched to them by orthology.
Only part of this genome's gene assignments is listed here.
Class: Metabolism > Metabolism of terpenoids and polyketides

[Reactions]
  7-Methyl-3-oxo-6-octenoyl-CoA => 5-Methylhex-4-enoyl-CoA. 7-Methyl-3-oxo-6-octenoyl-CoA + CoA <=> 5-Methylhex-4-enoyl-CoA + Acetyl-CoA (R08091, EC 2.3.1.16). Catalysed by acetyl-CoA acyltransferase: KV396_04220, KV396_15140.
  (2E)-5-Methylhexa-2,4-dienoyl-CoA => 3-Hydroxy-5-methylhex-4-enoyl-CoA. (2E)-5-Methylhexa-2,4-dienoyl-CoA + H2O <=> 3-Hydroxy-5-methylhex-4-enoyl-CoA (R08093, EC 4.2.1.17). Catalysed by enoyl-CoA hydratase: KV396_04190.
  5-Methyl-3-oxo-4-hexenoyl-CoA => 3-Methylcrotonyl-CoA. 5-Methyl-3-oxo-4-hexenoyl-CoA + CoA <=> 3-Methylcrotonyl-CoA + Acetyl-CoA (R08095, EC 2.3.1.16). Catalysed by acetyl-CoA acyltransferase: KV396_04220, KV396_15140.
  cis-2-Methyl-5-isopropylhexa-2,5-dienoyl-CoA => 3-Hydroxy-2,6-dimethyl-5-methylene-heptanoyl-CoA. cis-2-Methyl-5-isopropylhexa-2,5-dienoyl-CoA + H2O <=> 3-Hydroxy-2,6-dimethyl-5-methylene-heptanoyl-CoA (R06411, EC 4.2.1.17). Catalysed by enoyl-CoA hydratase: KV396_04190.
  trans-2-Methyl-5-isopropylhexa-2,5-dienoyl-CoA => 3-Hydroxy-2,6-dimethyl-5-methylene-heptanoyl-CoA. trans-2-Methyl-5-isopropylhexa-2,5-dienoyl-CoA + H2O <=> 3-Hydroxy-2,6-dimethyl-5-methylene-heptanoyl-CoA (R06412, EC 4.2.1.17). Catalysed by enoyl-CoA hydratase: KV396_04190.
